Coenzyme F420 biosynthesis in Mycolicibacterium confluentis

Class: Cofactor biosynthesis. Proteins placed by automatic annotation (unreviewed entries).

Member: phosphoenolpyruvate guanylyltransferase (EC 2.7.7.105). Genes: cofC (MCNF_29930, A0A7I7XYH1)
  phosphoenolpyruvate + GTP + H(+) = enolpyruvoyl-2-diphospho-5'-guanosine + diphosphate [RHEA:30519]
